L-phenylalanine degradation in Cytospora schulzeri

Class: Amino-acid degradation. Proteins placed by automatic annotation (unreviewed entries).

Sub-pathway: acetoacetate and fumarate from L-phenylalanine
Step 6 of 6: fumarylacetoacetase (EC 3.7.1.2). Genes: VMCG_05854 (A0A423WD82)
  4-fumarylacetoacetate + H2O = acetoacetate + fumarate + H(+) [RHEA:10244]

Not placed at a step:
Other members. Genes: VMCG_07353 (A0A423W2Y8), VMCG_06785 (A0A423W620), VMCG_05952 (A0A423WDC8)
